# desipramine pharmacodynamics pathway

Organism: Sus scrofa
Source: Rat Genome Database Pathway Ontology annotations
Evidence codes: ISO sequence orthology

The pathway of desipramine-target interaction and of the biochemical or physiological responses to drug. The drug is used in the treatment of major depression and its effect results from inhibition of norepinephrine and to a lesser extent serotonin neurotransmitter reuptake. Genetic variations can cause differences in the response of the organism to the drug.

Genes annotated directly: ISO from SMPDB (31):
- ADRA1A (adrenoceptor alpha 1A)
- ATP1A1 (ATPase Na+/K+ transporting subunit alpha 1)
- ATP1A2 (ATPase Na+/K+ transporting subunit alpha 2)
- ATP1A3 (ATPase Na+/K+ transporting subunit alpha 3)
- ATP1A4 (ATPase Na+/K+ transporting subunit alpha 4)
- ATP1B1 (ATPase Na+/K+ transporting subunit beta 1)
- ATP1B2 (ATPase Na+/K+ transporting subunit beta 2)
- ATP1B3 (ATPase Na+/K+ transporting subunit beta 3)
- ATP1B4 (ATPase Na+/K+ transporting family member beta 4)
- CACNA1A (calcium voltage-gated channel subunit alpha1 A)
- CACNA2D2 (calcium voltage-gated channel auxiliary subunit alpha2delta 2)
- CACNB1 (calcium voltage-gated channel auxiliary subunit beta 1)
- CHRNA4 (cholinergic receptor nicotinic alpha 4 subunit)
- CHRNB2 (cholinergic receptor nicotinic beta 2 subunit)
- CYP2D6 (cytochrome P450 family 2 subfamily D member 6)
- DRD1 (dopamine receptor D1)
- FXYD2 (FXYD domain containing ion transport regulator 2)
- GRIN1 (glutamate ionotropic receptor NMDA type subunit 1)
- GRIN2A (glutamate ionotropic receptor NMDA type subunit 2A)
- GRIN3A (glutamate ionotropic receptor NMDA type subunit 3A)
- HTR1A (5-hydroxytryptamine receptor 1A)
- KCND2 (potassium voltage-gated channel subfamily D member 2)
- KCNIP2 (potassium voltage-gated channel interacting protein 2)
- OPRM1 (opioid receptor mu 1)
- PCSK2 (proprotein convertase subtilisin/kexin type 2)
- POMC (proopiomelanocortin)
- SCN10A (sodium voltage-gated channel alpha subunit 10)
- SCN1B (sodium voltage-gated channel beta subunit 1)
- SLC6A2 (solute carrier family 6 member 2)
- SLC6A3 (solute carrier family 6 member 3)
- SLC6A4 (solute carrier family 6 member 4)

Identifier: PW:0002090
Parent terms: is a desipramine drug pathway
